One subsystem of EMBL GEMs Nocardiopsis lucentensis DSM 44048, a genome-scale metabolic model of Nocardiopsis lucentensis DSM 44048: 13 reactions and 3 genes.
The model file names no subsystems; reactions are grouped by the subsystem or pathway that their identifiers have in BiGG, VMH, KEGG or MetaCyc, so a group may be only a fragment of its pathway.

1. 3,4DHBZt2
   3,4-Dihydroxybenzoate [extracellular space] <-> 3,4-Dihydroxybenzoate [periplasm]

2. 3-methylbutanoic acid transport via diffusion (extracellular to periplasm)
   3-Methylbutanoic acid [extracellular space] <-> 3-Methylbutanoic acid [periplasm]
   Genes: WP_017599701.1

3. 4-hydroxybenzaldehyde transport via diffusion (extracellular to periplasm)
   4-Hydroxybenzaldehyde [extracellular space] <-> 4-Hydroxybenzaldehyde [periplasm]
   Genes: WP_017599701.1

4. 4-Hydroxybenzoate transport (extracellular)
   4-Hydroxybenzoate [extracellular space] <-> 4-Hydroxybenzoate [periplasm]
   Genes: WP_017599701.1

5. Adenosine transport via diffusion (extracellular to periplasm)
   Adenosine [extracellular space] <-> Adenosine [periplasm]

6. Arsenate transporter (extracellular to periplasm)
   Arsenate [extracellular space] <-> Arsenate [periplasm]
   Genes: WP_017599701.1

7. Benzaldehyde transport via diffusion (Extra-organism to periplasm)
   Benzaldehyde [periplasm] <-> Benzaldehyde [extracellular space]
   Genes: WP_017599701.1

8. Guanine transport via diffusion (extracellular to periplasm)
   Guanine [extracellular space] <-> Guanine [periplasm]
   Genes: WP_017599701.1

9. 4-hydroxyphenylacetate transport via diffusion (extracellular to periplasm)
   4-Hydroxyphenylacetate [extracellular space] <-> 4-Hydroxyphenylacetate [periplasm]
   Genes: WP_017598733.1 or WP_017599784.1

10. Isobutyrate transport via diffusion (extracellular to periplasm)
   Isobutyrate [extracellular space] <-> Isobutyrate [periplasm]
   Genes: WP_017599701.1

11. Oxalate:Formate antiporter (extracellular to periplasm)
   Oxalate [extracellular space] <-> Oxalate [periplasm]
   Genes: WP_017599701.1

12. Protoheme transport irreversible out via diffusion (periplasm to extracellular)
   Protoheme [periplasm] -> Protoheme [extracellular space]

13. Toluene  outer membrane porin transport
   Toluene [extracellular space] <-> Toluene [periplasm]
   Genes: WP_017599701.1

Subsystem: Transport, Outer Membrane